MapMan bin: Protein translocation > chloroplast > inner envelope Sec2 post-import insertion system
Species: Arabidopsis thaliana
Database: MapMan bin assignment (MapMan store resource 532)
Identifier: 23.1.4
Parent bin: Protein translocation > chloroplast
Child terms with annotated genes: Protein translocation > chloroplast > inner envelope Sec2 post-import insertion system > component SecA2 (1); Protein translocation > chloroplast > inner envelope Sec2 post-import insertion system > component SecY2 (1); Protein translocation > chloroplast > inner envelope Sec2 post-import insertion system > component SecE2 (1)

Protein translocation > chloroplast > inner envelope Sec2 post-import insertion system > component SecA2 (1):
SECA2

Protein translocation > chloroplast > inner envelope Sec2 post-import insertion system > component SecY2 (1):
- SCY2 (SecY protein transport family protein)

Protein translocation > chloroplast > inner envelope Sec2 post-import insertion system > component SecE2 (1):
AT4G38490
